Organism: Olea europaea
Source: MapMan bin assignment (PLAZA 5.0)

Component ALY (2):
Oeu002611.1, Oeu029259.3

Component LIN52-like (3):
Oeu003435.2, Oeu046353.1, Oeu033835.1

Component TCX5/6 (2):
Oeu002247.1, Oeu024071.1

E2F-DP dimer (10):
Oeu009054.1 Oeu020153.1 Oeu021495.1 Oeu037545.1 Oeu039620.1 Oeu051598.2 Oeu057786.1 Oeu059350.2 Oeu059351.1 Oeu064180.2

MapMan bin: Cell cycle organisation > cell cycle control > regulation > MuvB/DREAM regulatory complexes
Identifier: 13.1.2.1
Parent bin: Cell cycle organisation > cell cycle control > regulation
Child terms with annotated genes: Cell cycle organisation > cell cycle control > regulation > MuvB/DREAM regulatory complexes > component ALY (2); Cell cycle organisation > cell cycle control > regulation > MuvB/DREAM regulatory complexes > component LIN52-like (3); Cell cycle organisation > cell cycle control > regulation > MuvB/DREAM regulatory complexes > component TCX5/6 (2); Cell cycle organisation > cell cycle control > regulation > MuvB/DREAM regulatory complexes > E2F-DP dimer (10)
